Glutathione metabolism in Nitrosomonas stercoris

Class: Sulfur metabolism. Proteins placed by automatic annotation (unreviewed entries).

Member: gamma-glutamyltransferase (EC 2.3.2.2); glutathione gamma-glutamate hydrolase (EC 3.4.19.13). Genes: Nstercoris_01872 (A0A4Y1YN58)
  an N-terminal (5-L-glutamyl)-[peptide] + an alpha-amino acid = 5-L-glutamyl amino acid + an N-terminal L-alpha-aminoacyl-[peptide] [RHEA:23904]
  glutathione + H2O = L-cysteinylglycine + L-glutamate [RHEA:28807]
  an S-substituted glutathione + H2O = an S-substituted L-cysteinylglycine + L-glutamate [RHEA:59468]
